Protein homeostasis > autophagy > nucleation complexes > auxiliary ATG6-stability component TRAF1
Allium sativum, MapMan bin assignment (PLAZA 5.0)

Identifier: 19.3.2.3
Parent bin: Protein homeostasis > autophagy > nucleation complexes

Genes assigned to this bin (2):
- Asa2G06417
- Asa4G06178
